Organism: Paraburkholderia sediminicola. Proteins placed by automatic annotation (unreviewed entries).

Member: phosphoenolpyruvate carboxykinase (GTP) (EC 4.1.1.32). Genes: pckG (LMG24238_06153, A0A6J5CI06)
  oxaloacetate + GTP = phosphoenolpyruvate + GDP + CO2 [RHEA:10388]
Member: pyruvate, water dikinase (EC 2.7.9.2). Genes: ppsA (LMG24238_05407, A0A6J5C8V4)
  pyruvate + ATP + H2O = phosphoenolpyruvate + AMP + phosphate + 2 H(+) [RHEA:11364]
Member: glucose-6-phosphate isomerase (EC 5.3.1.9). Genes: pgi (LMG24238_04374, A0A6J5BTE0)
  alpha-D-glucose 6-phosphate = beta-D-fructose 6-phosphate [RHEA:11816]
Member: triose-phosphate isomerase (EC 5.3.1.1). Genes: tpiA (LMG24238_05052, A0A6J5C269)
  D-glyceraldehyde 3-phosphate = dihydroxyacetone phosphate [RHEA:18585]

Pathway: gluconeogenesis (carbohydrate biosynthesis) in Paraburkholderia sediminicola.
